Cationic antimicrobial peptide (CAMP) resistance - Kyrpidia tusciae
KEGG pathway bts01503
Organism: Kyrpidia tusciae (Prokaryotes > Bacteria > Bacilli > Kyrpidia)
The steps and any description are KEGG's general ones. This genome's genes are matched to them by orthology.
Class: Human Diseases > Drug resistance: antimicrobial

Cationic antimicrobial peptides (CAMPs) play an important role in host defense against microbial infection and are key components of the innate immune response. These are found among all classes of life ranging from prokaryotes to humans. In addition to the natural peptides, thousands of synthetic variants have been produced. CAMPs weaken the integrity of the bacterial inner and outer membranes and subsequently kill bacterial cells. On the other hand, bacteria have developed a number of mechanisms against CAMPs. These resistance mechanisms include decreased affinity to CAMPs by substitution of anionic cell surface constituents with cationic molecules; biosynthesis and crosslinking of cell envelope components; external trapping mechanisms that bind or neutralize the CAMPs by direct secretion of proteins, or the release of CAMPs binding molecules from the host cell surface; membrane efflux pumps; and production of peptidases.

Genes
- Btus_1777: cell wall hydrolase/autolysin [K01448; EC 3.5.1.28]
- Btus_1075: cell wall hydrolase/autolysin [K01448; EC 3.5.1.28]
- Btus_1933: cell wall hydrolase/autolysin [K01448; EC 3.5.1.28]
- Btus_3292: peptidase S1 and S6 chymotrypsin/Hap [K04771; EC 3.4.21.107]
- Btus_1794: peptidase S1 and S6 chymotrypsin/Hap [K04771; EC 3.4.21.107]
